Clusters of the STRING functional association network
Organism: Macaca mulatta

Mixed, incl. REKLES domain, and Small EDRK-rich factor-like, N-terminal: ARID3A, FHAD1, ZNF407, SUSD4, ZNF706
Mostly uncharacterized, incl. Organic cation transmembrane transporter activity, and Death receptor binding: ASCL2, HNF4G, ZNF667, ART1, MOK, MAS1, CCNB1IP1, VIL1, LOC697670, RUFY4, ZNF527, AAMP, TMBIM1, PNKD, MINDY3, SLC22A1, CCDC148, MYRFL, SLC44A3, SLC44A5, TDRP, MB21D2, NYAP2, LRRC53, C1H1orf116, ZNF48, ENSMMUP00000063994, ZNF471, LCOR, PRR7, C17orf113, PCBP3, SMOC2, SMIM19, SLFN12L, FBXO38, ZNF428, NOL3, REELD1, C15H9orf152, CCDC97, ENSMMUP00000075351, TBXA2R, SLC35D3
Mostly uncharacterized, incl. Choline transporter-like, and Death receptor binding: ZNF667, ART1, MOK, MAS1, CCNB1IP1, LOC697670, RUFY4, AAMP, TMBIM1, PNKD, MINDY3, SLC22A1, MYRFL, SLC44A3, SLC44A5, NYAP2, ZNF48, ZNF471, PRR7, PCBP3, SMIM19, SLFN12L, ZNF428, NOL3, CCDC97, ENSMMUP00000075351, TBXA2R, SLC35D3
Mostly uncharacterized, incl. RUN domain, and NDT80 DNA-binding domain: ZNF667, ART1, MOK, LOC697670, RUFY4, AAMP, TMBIM1, PNKD, SLC22A1, MYRFL, ZNF471, PCBP3, SLFN12L, TBXA2R, SLC35D3
Mixed, incl. RUN domain, and NDT80 DNA-binding domain: MOK, RUFY4, AAMP, TMBIM1, MYRFL, TBXA2R
Mixed, incl. Norepinephrine:sodium symporter activity, and C-rich single-stranded DNA binding: ZNF667, ART1, SLC22A1, ZNF471, PCBP3, SLFN12L
Mixed, incl. Choline transporter-like, and Regulation of muscle atrophy: MAS1, CCNB1IP1, MINDY3, SLC44A3, SLC44A5, NYAP2, ZNF48, PRR7, ZNF428, NOL3, CCDC97, ENSMMUP00000075351
Choline transporter-like, and Angiotensin receptor activity: MAS1, CCNB1IP1, SLC44A3, SLC44A5, ZNF428
Mostly uncharacterized, incl. Protein of unknown function DUF4553, and Domain of unknown function (DUF4682): ASCL2, HNF4G, VIL1, ZNF527, CCDC148, TDRP, MB21D2, LRRC53, C1H1orf116, ENSMMUP00000063994, LCOR, C17orf113, SMOC2, FBXO38, REELD1, C15H9orf152
Mixed, incl. Protein of unknown function DUF4553, and Reeler domain: HNF4G, ZNF527, LRRC53, LCOR, C17orf113, REELD1
Mixed, incl. Positive regulation of T cell mediated immune response to tumor cell, and Terminal web assembly: ASCL2, VIL1, TDRP, SMOC2, FBXO38
Krueppel associated box: ZNF17, ZNF562, ZNF836, LOC709314, LOC710661
Mixed, incl. CTLH, C-terminal LisH motif, and Yippee domain: YIF1A, SLC25A26, ARMC8, MTPAP, RMND5A, AGMO, GID4, ZNF503, YPEL5, RANBP10, TMEM60, HAX1, HNRNPR, RHCE, NEXMIF, RABAC1, N4BP3, MACO1, ZMYND19, YIPF5, YIPF3, YIF1B, YIPF2, RANBP9, MKLN1, CDRT4, UMODL1, DEAF1, WDR26, TMEM50A, RSRP1, TRIOBP, SPRYD3, SLC19A1, LIPI, TMEM41B, CASC4, OSR1, OR1E2, RMND5B, SYBU, MEOX2, TVP23A, JRK, TACC2, TAPT1, YPEL1, YPEL4, YPEL2, TMPPE, DUSP27, YIPF4, GID8, DEDD2, SLC66A3
Mixed, incl. CTLH, C-terminal LisH motif, and Yippee domain: SLC25A26, ARMC8, MTPAP, RMND5A, AGMO, GID4, ZNF503, YPEL5, RANBP10, HNRNPR, RHCE, N4BP3, MACO1, ZMYND19, RANBP9, MKLN1, DEAF1, WDR26, TMEM50A, RSRP1, TRIOBP, SPRYD3, SLC19A1, TMEM41B, CASC4, OSR1, OR1E2, RMND5B, SYBU, MEOX2, JRK, TACC2, TAPT1, YPEL1, YPEL4, YPEL2, GID8, DEDD2
Mixed, incl. CTLH, C-terminal LisH motif, and Yippee domain: SLC25A26, ARMC8, MTPAP, RMND5A, GID4, ZNF503, YPEL5, RANBP10, HNRNPR, RHCE, N4BP3, MACO1, RANBP9, MKLN1, WDR26, TMEM50A, RSRP1, TRIOBP, SPRYD3, SLC19A1, TMEM41B, CASC4, OR1E2, RMND5B, SYBU, JRK, TACC2, YPEL1, YPEL4, YPEL2, GID8, DEDD2
Mixed, incl. CTLH, C-terminal LisH motif, and Yippee domain: SLC25A26, ARMC8, RMND5A, GID4, ZNF503, YPEL5, RANBP10, HNRNPR, N4BP3, RANBP9, MKLN1, WDR26, TRIOBP, SPRYD3, SLC19A1, TMEM41B, CASC4, OR1E2, RMND5B, SYBU, TACC2, YPEL1, YPEL2, GID8
Mixed, incl. CTLH, C-terminal LisH motif, and Yippee domain: SLC25A26, ARMC8, RMND5A, GID4, YPEL5, RANBP10, N4BP3, RANBP9, MKLN1, WDR26, TRIOBP, SLC19A1, OR1E2, RMND5B, SYBU, TACC2, YPEL1, YPEL2, GID8
CTLH, C-terminal LisH motif, and Yippee domain: ARMC8, RMND5A, GID4, YPEL5, RANBP10, RANBP9, MKLN1, WDR26, YPEL1, YPEL2, GID8
CRA domain, and GID complex: ARMC8, GID4, RANBP10, RANBP9, WDR26, GID8
Mixed, incl. Methotrexate transport, and Myosin phosphatase-RhoA interacting protein, PH domain: SLC25A26, TRIOBP, SLC19A1, OR1E2, RMND5B, TACC2
Mixed, incl. GOLM1/CASC4 family, and Transcriptional repressor NocA-like: ZNF503, HNRNPR, SPRYD3, TMEM41B, CASC4
Mixed, incl. Pyrimidine ribonucleotide binding, and Uncharacterised protein family UPF0220: MTPAP, RHCE, MACO1, TMEM50A, RSRP1
Mixed, incl. MID domain of medPIWI, and Mediator complex, subunit Med12: CDK19, MED13, CCNC, MED12, CDK8
Mixed, incl. HNH nuclease, and Homeobox protein MOX-1/MOX-2: AGMO, ZMYND19, DEAF1, OSR1, MEOX2, TAPT1
Mixed, incl. Yif1 family, and Golgi apparatus membrane protein TVP23-like: YIF1A, TMEM60, HAX1, NEXMIF, RABAC1, YIPF5, YIPF3, YIF1B, YIPF2, CDRT4, UMODL1, LIPI, TVP23A, TMPPE, DUSP27, YIPF4, SLC66A3
Mixed, incl. Yif1 family, and Yip1 domain: YIF1A, RABAC1, YIPF5, YIPF3, YIF1B, YIPF2, UMODL1, LIPI, TMPPE, DUSP27, YIPF4, SLC66A3
Mixed, incl. Yip1 domain, and Yif1 family: YIF1A, RABAC1, YIPF5, YIPF3, YIPF2, YIPF4
Golgi apparatus membrane protein TVP23-like, and Domain of unknown function DUF4683: TMEM60, HAX1, NEXMIF, CDRT4, TVP23A
Mixed, incl. Terminal nucleotidyltransferase, and Constitutive secretory pathway: GOLGA5, NPM3, USP32, OR7D2, FXYD5, TENT5A, CCDC91, TMEM167A, VGLL4, TENT5C, ENSMMUP00000062422, ZNRF1, ARRDC5, FAM162B
Mixed, incl. Protein of unknown function DUF1075, and Ubiquitin-like domain: GOLGA5, USP32, TENT5A, CCDC91, FAM162B
Mixed, incl. Regulation of calcium-dependent cell-cell adhesion, and Arrestin (or S-antigen), C-terminal domain: OR7D2, FXYD5, ENSMMUP00000062422, ZNRF1, ARRDC5
Protein FAM133, and Zinc finger C2HC domain-containing protein: FAM133B, ZNF475, PRR19, C2H3orf70, ENSMMUP00000079527
Mostly uncharacterized, incl. Ankyrin repeat and SOCS box protein 17, and Regulation of transcription involved in G1/S transition of mitotic cell cycle: C11orf16, ENOX1, ZBTB22, C6H5orf24, MYBPHL, OR2Y1, CASP8AP2, ZNF233, IL22RA2, FAM217A, OSGIN2, CCDC126, C11H12orf4, NCKAP5, ASB17, TMEM219, INKA1, EPHX3, ZMYND15, OR5M3, UHRF1BP1, LOC697169, DPY19L3, CMKLR1, ARHGEF40, MINAR2, NPAT, CLLU1OS, C4orf54, ENSMMUP00000053186, C6H5orf63, MANSC1, RETREG3, OR6M1, ENSMMUP00000061773, GPR141, OR5AR1, FAM219B, ENSMMUP00000070049, ZNF330, GSC, OR2I1P, ZNF7, HINFP, LSM11
Mostly uncharacterized, incl. Ankyrin repeat and SOCS box protein 17, and FAM217 family: C11orf16, ENOX1, MYBPHL, OR2Y1, CASP8AP2, ZNF233, IL22RA2, FAM217A, CCDC126, NCKAP5, ASB17, TMEM219, INKA1, EPHX3, ZMYND15, OR5M3, LOC697169, DPY19L3, CMKLR1, ARHGEF40, NPAT, CLLU1OS, C4orf54, ENSMMUP00000053186, MANSC1, RETREG3, OR6M1, GPR141, OR5AR1, ENSMMUP00000070049, OR2I1P, LSM11
Mostly uncharacterized, incl. Ankyrin repeat and SOCS box protein 17, and Ultradian rhythm: ENOX1, MYBPHL, OR2Y1, CASP8AP2, IL22RA2, CCDC126, ASB17, EPHX3, ZMYND15, DPY19L3, CMKLR1, NPAT, ENSMMUP00000053186, MANSC1, RETREG3, GPR141, OR5AR1, ENSMMUP00000070049, OR2I1P, LSM11
Mixed, incl. Ultradian rhythm, and Reticulophagy receptor 1/3: ENOX1, MYBPHL, CASP8AP2, NPAT, MANSC1, RETREG3, LSM11
Mixed, incl. Domain of unknown function DUF4525, and Ankyrin repeat and SOCS box protein 17: CCDC126, ASB17, DPY19L3, OR5AR1, OR2I1P
Mostly uncharacterized, incl. FAM217 family, and FAM212 domain: C11orf16, ZNF233, FAM217A, NCKAP5, TMEM219, INKA1, OR5M3, LOC697169, ARHGEF40, C4orf54, OR6M1
Mixed, incl. FAM217 family, and FAM212 domain: C11orf16, FAM217A, TMEM219, INKA1, ARHGEF40
Mostly uncharacterized, incl. OKL38 family, and Protein FAM219: ZBTB22, C6H5orf24, OSGIN2, C11H12orf4, UHRF1BP1, MINAR2, C6H5orf63, ENSMMUP00000061773, FAM219B, ZNF330, GSC, ZNF7, HINFP
